Organism: Punica granatum
Source: MapMan bin assignment (PLAZA 5.0)

Genes assigned to this bin (1):
- PGR042G3105

MapMan bin: Vesicle trafficking > endocytic trafficking > ESCRT-mediated sorting > ESCRT-I complex > component VPS28
Identifier: 22.4.1.1.2
Parent bin: Vesicle trafficking > endocytic trafficking > ESCRT-mediated sorting > ESCRT-I complex
